Organism: Mesorhizobium tamadayense. Proteins placed by automatic annotation (unreviewed entries).

Sub-pathway: IMP from hypoxanthine
Step 1 of 1: hypoxanthine phosphoribosyltransferase (EC 2.4.2.8). Genes: hpt (EH240_06910, A0A3P3G1Z5)
  GMP + diphosphate = guanine + 5-phospho-alpha-D-ribose 1-diphosphate [RHEA:25424]
  IMP + diphosphate = hypoxanthine + 5-phospho-alpha-D-ribose 1-diphosphate [RHEA:17973]

Pathway: IMP biosynthesis via salvage pathway (purine metabolism) in Mesorhizobium tamadayense.
